Bacillus cereus ZB201708
========================

Carbohydrate-active enzymes of this genome, by CAZy family (locus or protein name [GenBank protein]).
Taxonomy ID: 1396
Lineage: cellular organisms; Bacteria; Bacillati; Bacillota; Bacilli; Caryophanales; Bacillaceae; Bacillus; group; Bacillus cereus
Glycoside Hydrolases (GH) in 32 proteins; GlycosylTransferases (GT) in 46 proteins; Carbohydrate Esterases (CE) in 15 proteins; Auxiliary Activitys (AA) in 3 proteins; Carbohydrate-Binding Modules (CBM) in 18 proteins

GH4 (1): DT426_26170 [AZV68969.1]
GH5 (1): DT426_17230 [AZV69426.1]
GH8 (1): DT426_13135 [AZV66566.1]
GH13 (5): DT426_02750 (TreC) [AZV64656.1]; DT426_05560 [AZV65152.1]; DT426_16965 [AZV67267.1]; DT426_20055 [AZV67849.1]; DT426_01660 [AZV64464.1]
GH18 (1): DT426_18235 [AZV67511.1]
GH18+CBM2 (1): DT426_01735 [AZV64478.1]
GH18+CE4+GT2 (1): DT426_16700 [AZV67217.1]
GH23 (2): DT426_11965 [AZV66358.1]; DT426_08100 [AZV65629.1]
GH25 (6): DT426_13865 [AZV66700.1]; DT426_12790 [AZV66504.1]; DT426_08605 [AZV65727.1]; DT426_18050 [AZV67475.1]; DT426_11150 [AZV66201.1]; DT426_18815 [AZV67618.1]
GH73 (2): DT426_04030 [AZV64878.1]; DT426_12070 [AZV66374.1]
GH113 (1): DT426_15990 [AZV67092.1]
GH126 (1): DT426_26240 [AZV68983.1]
GH170 (3): DT426_03770 [AZV64831.1]; DT426_03595 [AZV64796.1]; DT426_03625 [AZV64802.1]
GHnc (1): DT426_09565 [AZV65906.1]
GT1 (3): DT426_10090 [AZV66002.1]; DT426_12905 [AZV66524.1]; DT426_13315 [AZV66598.1]
GT2 (13): DT426_27285 [AZV69186.1]; DT426_27270 [AZV69183.1]; DT426_17135 [AZV67300.1]; DT426_26480 (fragment) [AZV69031.1]; DT426_10915 [AZV66156.1]; DT426_05925 [AZV65215.1]; DT426_17130 [AZV67299.1]; DT426_27300 [AZV69189.1]; DT426_08200 [AZV65649.1]; DT426_07750 [AZV65561.1]; DT426_26470 [AZV69029.1]; DT426_26315 [AZV68998.1]; DT426_05905 [AZV65211.1]
GT2+GT2 (3): DT426_02040 [AZV64537.1]; DT426_09420 [AZV65880.1]; DT426_02055 [AZV69341.1]
GT4 (4): DT426_23850 [AZV68563.1]; DT426_07470 (BshA) [AZV65511.1]; DT426_27240 [AZV69177.1]; DT426_07755 [AZV65562.1]
GT5 (1): DT426_24460 [AZV69467.1]
GT26 (2): DT426_14095 [AZV66742.1]; DT426_27235 [AZV69176.1]
GT28 (4): DT426_19515 (MurG) [AZV69435.1]; DT426_21365 [AZV68091.1]; DT426_02075 [AZV64542.1]; DT426_18375 [AZV67539.1]
GT35 (1): DT426_24455 [AZV68676.1]
GT51 (6): DT426_02320 [AZV64573.1]; DT426_05170 [AZV65081.1]; DT426_07540 [AZV65525.1]; DT426_07070 [AZV65435.1]; DT426_27005 [AZV69131.1]; DT426_11210 [AZV66212.1]
GT102 (1): DT426_10920 [AZV66157.1]
GT119 (4): DT426_19520 (SpovE) [AZV67749.1]; DT426_19710 [AZV67783.1]; DT426_20805 [AZV67990.1]; DT426_05900 [AZV65210.1]
GT121 (1): DT426_07745 [AZV65560.1]
GTnc (1): DT426_17100 (PseG) [AZV67293.1]
GTnc+GTnc (1): DT426_17185 [AZV67310.1]
CE4 (12): DT426_18985 [AZV67645.1]; DT426_09525 [AZV65899.1]; DT426_26145 [AZV68964.1]; DT426_01935 (PdaA) [AZV64517.1]; DT426_18570 [AZV67573.1]; DT426_12085 [AZV66377.1]; DT426_09575 [AZV65907.1]; DT426_15625 [AZV67025.1]; DT426_08945 [AZV65791.1]; DT426_14405 [AZV66801.1]; DT426_17735 (PdaB) [AZV67417.1]; DT426_00370 (PdaB) [AZV64262.1]
CE9 (1): DT426_20265 (NagA) [AZV69442.1]
CE14 (1): DT426_07465 (Bshb1) [AZV65510.1]
AA10 (1): DT426_13895 [AZV66705.1]
AA10+CBM5 (2): DT426_17150 [AZV67303.1]; DT426_13740 [AZV66678.1]
CBM34+GH13 (1): DT426_20050 [AZV67848.1]
CBM41+CBM48+GH13 (1): DT426_13415 (PulA) [AZV66618.1]
CBM48+GH13 (1): DT426_24475 [AZV68679.1]
CBM50 (5): DT426_07190 [AZV65457.1]; DT426_22225 [AZV68258.1]; DT426_22390 (SpoviD) [AZV68290.1]; DT426_07225 [AZV65464.1]; DT426_08595 [AZV65725.1]
CBM50+CBM50 (1): DT426_18450 [AZV67554.1]
CBM50+CBM50+GH18 (1): DT426_17690 [AZV67408.1]
CBM68+CBM48+GH13 (1): DT426_23565 (PulA) [AZV68510.1]
CBM92 (1): DT426_17220 [AZV67317.1]
CBMnc (1): DT426_08580 [AZV65722.1]